Organism: Selaginella moellendorffii
Source: MapMan bin assignment (PLAZA 5.0)

Genes assigned to this bin (1):
- SMO339G0030

MapMan bin: Cytoskeleton organisation > actin and tubulin folding > CCT chaperonin folding complex > subunit epsilon (CCT5)
Identifier: 20.3.1.5
Parent bin: Cytoskeleton organisation > actin and tubulin folding > CCT chaperonin folding complex
